MapMan bin: Vesicle trafficking > post-Golgi trafficking > target membrane fusion > membrane fusion complexes > Qa-type SNARE components > SYP2-group component
Species: Amborella trichopoda
Database: MapMan bin assignment (PLAZA 5.0)
Identifier: 22.3.5.1.1.2
Parent bin: Vesicle trafficking > post-Golgi trafficking > target membrane fusion > membrane fusion complexes > Qa-type SNARE components

Genes assigned to this bin (2):
- ATR0582G125
- ATR0752G203
